Acetyl-CoA biosynthesis in Streptacidiphilus jiangxiensis

Class: Metabolic intermediate biosynthesis. Proteins placed by automatic annotation (unreviewed entries).

Sub-pathway: acetyl-CoA from acetate
Step 1 of 2: acetate kinase (EC 2.7.2.1). Genes: ackA (SAMN05414137_101618, A0A1H7GB01)
  acetate + ATP = acetyl phosphate + ADP [RHEA:11352]
Step 2 of 2: phosphate acetyltransferase (EC 2.3.1.8). Genes: SAMN05414137_101619 (A0A1H7GB16)
  acetyl-CoA + phosphate = acetyl phosphate + CoA [RHEA:19521]
